L-proline degradation into L-glutamate in Photobacterium indicum

Class: Amino-acid degradation. Proteins placed by automatic annotation (unreviewed entries).

Sub-pathway: L-glutamate from L-proline
Step 2 of 2: L-glutamate gamma-semialdehyde dehydrogenase (EC 1.2.1.88); proline dehydrogenase (EC 1.5.5.2). Genes: C9J47_00720 (A0A2T3LCL6)
  L-glutamate 5-semialdehyde + NAD(+) + H2O = L-glutamate + NADH + 2 H(+) [RHEA:30235]
  L-proline + a quinone = (S)-1-pyrroline-5-carboxylate + a quinol + H(+) [RHEA:23784]
